Organism: Homo sapiens
Evidence: text mining, prediction, high-throughput screens or automatic expansion of pathway diagrams; not curated as such by hand

Text-mined or predicted regulation:
Transcription factors without a cited paper, each regulates transcription of [this gene product]: CREB1, JUN, TFAP2A [RegNetwork, TRED, DoRothEA confidence D]

Target: PCDHB11
Identifier: Q9Y5F2
Protein name: Protocadherin beta-11